Coenzyme metabolism > prenylquinone synthesis > plastoquinone synthesis > APG1 MSBQ methyltransferase
Galdieria sulphuraria, MapMan bin assignment (Mercator4 X4, Ensembl Plants 39)

Identifier: 7.8.3.3
Parent bin: Coenzyme metabolism > prenylquinone synthesis > plastoquinone synthesis

Genes assigned to this bin (1):
- Gasu_48400 (MPBQ/MSBQ methyltransferase)
